EMBL GEMs Noviherbaspirillum denitrificans TSA40: Nucleotide Salvage Pathway
Organism: Noviherbaspirillum denitrificans TSA40
82 reactions and 67 genes.
The model file names no subsystems; reactions are grouped by the subsystem or pathway that their identifiers have in BiGG, VMH, KEGG or MetaCyc, so a group may be only a fragment of its pathway.

1. Adenylate kinase (ADK1), EC 2.7.4.3
   AMP + ATP <=> 2 ADP  (cytosol)
   Genes: WP_088708425.1

2. Adentylate kinase (GTP) (ADK3), EC 2.7.4.4
   AMP + GTP <=> ADP + GDP  (cytosol)
   Genes: WP_088708425.1

3. Adenylate cyclase (ADNCYC), EC 4.6.1.1
   ATP => CAMP + Diphosphate  (cytosol)
   Genes: WP_088706369.1 or WP_088706935.1 or WP_088709217.1 or WP_088710169.1

4. 3',5'-cyclic-nucleotide phosphodiesterase (PDE1), EC 3.1.4.53
   CAMP + H2O => AMP + H+  (cytosol)
   Genes: WP_088709772.1 or WP_088710171.1 or WP_088710553.1

5. AMP nucleosidase (AMPN), EC 3.2.2.4
   AMP + H2O => Adenine + Alpha-D-Ribose 5-phosphate  (cytosol)
   Genes: WP_088709954.1

6. Purine-nucleoside phosphorylase (Deoxyadenosine) (PUNP2), EC 2.4.2.1
   Deoxyadenosine + Phosphate <=> 2-Deoxy-D-ribose 1-phosphate + Adenine  (cytosol)

7. Purine-nucleoside phosphorylase (Deoxyinosine) (PUNP6), EC 2.4.2.4
   Deoxyinosine + Phosphate <=> 2-Deoxy-D-ribose 1-phosphate + Hypoxanthine  (cytosol)

8. Thymidine phosphorylase (TMDPP), EC 2.4.2.4
   Phosphate + Thymidine <=> 2-Deoxy-D-ribose 1-phosphate + Thymine  (cytosol)

9. Hypoxanthine dehydrogenase (HXAND), EC 1.17.1.4
   H2O + Hypoxanthine + Nicotinamide adenine dinucleotide => H+ + Nicotinamide adenine dinucleotide - reduced + Xanthine  (cytosol)
   Genes: WP_088707626.1 or WP_088710125.1 or (WP_088708657.1 and WP_088709899.1)

10. Xanthine dehydrogenase (XAND), EC 1.17.1.4
   H2O + Nicotinamide adenine dinucleotide + Xanthine => H+ + Nicotinamide adenine dinucleotide - reduced + Urate  (cytosol)
   Genes: WP_088707626.1 or WP_088710125.1 or (WP_088708657.1 and WP_088709899.1)

11. Xanthine phosphoribosyltransferase (XPPT), EC 2.4.2.8
   5-Phospho-alpha-D-ribose 1-diphosphate + Xanthine => Diphosphate + Xanthosine 5'-phosphate  (cytosol)
   Genes: WP_088709781.1

12. 5'-nucleotidase (XMP) (NTD10), EC 3.1.3.5
   H2O + Xanthosine 5'-phosphate => Phosphate + Xanthosine  (cytosol)
   Genes: WP_088707751.1

13. Hypoxanthine phosphoribosyltransferase (Hypoxanthine) (HXPRT), EC 2.4.2.8
   Hypoxanthine + 5-Phospho-alpha-D-ribose 1-diphosphate => IMP + Diphosphate  (cytosol)
   Genes: WP_088709781.1 or WP_088710187.1

14. 5'-nucleotidase (IMP) (NTD11), EC 3.1.3.5
   H2O + IMP => Inosine + Phosphate  (cytosol)
   Genes: WP_088707751.1

15. Insosine kinase (INSK), EC 2.7.1.73
   ATP + Inosine => ADP + H+ + IMP  (cytosol)

16. Purine-nucleoside phosphorylase (Inosine) (PUNP5), EC 2.4.2.15
   Inosine + Phosphate <=> Hypoxanthine + Alpha-D-Ribose 1-phosphate  (cytosol)

17. Purine-nucleoside phosphorylase (Guanosine) (PUNP3), EC 2.4.2.15
   Guanosine + Phosphate <=> Guanine + Alpha-D-Ribose 1-phosphate  (cytosol)

18. Guanine deaminase (GUAD), EC 3.5.4.3
   Guanine + H+ + H2O => Ammonium + Xanthine  (cytosol)
   Genes: WP_088707768.1 or WP_088708115.1

19. Guanine phosphoribosyltransferase (GUAPRT), EC 2.4.2.8
   Guanine + 5-Phospho-alpha-D-ribose 1-diphosphate => GMP + Diphosphate  (cytosol)
   Genes: WP_088709781.1 or WP_088710187.1

20. Guanylate kinase (GMP:ATP) (GK1), EC 2.7.4.8
   ATP + GMP <=> ADP + GDP  (cytosol)
   Genes: WP_088708132.1

21. 5'-nucleotidase (GMP) (NTD9), EC 3.1.3.5
   GMP + H2O => Guanosine + Phosphate  (cytosol)
   Genes: WP_088707751.1

22. Ap4A synthetase (AP4AS), EC 2.7.7
   2 ATP + H+ => P1,P4-Bis(5'-adenosyl) tetraphosphate + Diphosphate  (cytosol)
   Genes: WP_088709114.1

23. Ap4A hydrolase (AP4AH), EC 3.6.1.41
   P1,P4-Bis(5'-adenosyl) tetraphosphate + H2O => 2 ADP + 2 H+  (cytosol)
   Genes: WP_088706864.1

24. ATP amine hydrolysis (spontaneous) (ATPHs), EC 3.5.4.18
   ATP + H+ + H2O => ITP + Ammonium  (cytosol)
   Genes: none (spontaneous)

25. Adentylate kinase (ITP) (ADK4)
   AMP + ITP <=> ADP + IDP  (cytosol)
   Genes: WP_088708425.1

26. Nucleoside-triphosphatase (ITP) (NTP10), EC 3.6.1.5
   H2O + ITP => H+ + IDP + Phosphate  (cytosol)
   Genes: WP_088706621.1

27. Nucleoside triphosphate pyrophosphorylase (itp) (NTPP9), EC 3.6.1.8
   H2O + ITP => H+ + IMP + Diphosphate  (cytosol)
   Genes: WP_088708127.1

28. Cytosine deaminase (CSND), EC 3.5.4.1
   Cytosine + H+ + H2O => Ammonium + Uracil  (cytosol)
   Genes: WP_088708984.1 or WP_088709627.1

29. Uracil phosphoribosyltransferase (UPPRT), EC 2.4.2.9
   5-Phospho-alpha-D-ribose 1-diphosphate + Uracil => Diphosphate + UMP  (cytosol)
   Genes: WP_088706861.1 or WP_088710002.1

30. 5'-nucleotidase (UMP) (NTD2), EC 3.1.3.5
   H2O + UMP => Phosphate + Uridine  (cytosol)
   Genes: WP_088706991.1 or WP_088707751.1

31. UMP kinase (UMPK), EC 2.7.4.4
   ATP + UMP <=> ADP + UDP  (cytosol)
   Genes: WP_088709012.1 or WP_088710130.1

32. Cytidylate kinase (CMP) (CYTK1), EC 2.7.4.25
   ATP + CMP <=> ADP + CDP  (cytosol)
   Genes: WP_088710130.1

33. Nucleoside-diphosphate kinase (ATP:CDP) (NDPK3), EC 2.7.4.6
   ATP + CDP <=> ADP + CTP  (cytosol)
   Genes: WP_088707744.1 or WP_088708425.1

34. Nucleoside-triphosphatase (CTP) (NTP5), EC 3.6.1.5
   CTP + H2O => CDP + H+ + Phosphate  (cytosol)
   Genes: WP_088706621.1

35. Ribonucleoside-diphosphate reductase (CDP) (RNDR3), EC 1.17.4.1
   CDP + Reduced thioredoxin => DCDP + H2O + Oxidized thioredoxin  (cytosol)
   Genes: WP_088706569.1 or WP_088707221.1 or WP_088708520.1 or (WP_088710775.1 and WP_088710776.1)

36. Cytidylate kinase (dCMP) (CYTK2), EC 2.7.4.25
   ATP + DCMP <=> ADP + DCDP  (cytosol)
   Genes: WP_088710130.1

37. Nucleoside-diphosphate kinase (ATP:dCDP) (NDPK7), EC 2.7.4.6
   ATP + DCDP <=> ADP + DCTP  (cytosol)
   Genes: WP_088707744.1 or WP_088708425.1

38. DCTP deaminase (DCTPD), EC 3.5.4.13
   DCTP + H+ + H2O => DUTP + Ammonium  (cytosol)
   Genes: WP_088706979.1

39. DUTP diphosphatase (DUTPDP), EC 3.6.1.23
   DUTP + H2O => DUMP + H+ + Diphosphate  (cytosol)
   Genes: WP_088707667.1

40. 5'-nucleotidase (dUMP) (NTD1), EC 3.1.3.89
   DUMP + H2O => Deoxyuridine + Phosphate  (cytosol)
   Genes: WP_088706991.1 or WP_088707751.1

41. Deoxyuridine kinase (ATP:Deoxyuridine) (DURIK1), EC 2.7.1.21
   ATP + Deoxyuridine => ADP + DUMP + H+  (cytosol)

42. Thymidylate synthase (TMDS), EC 2.1.1.45
   DUMP + 5,10-Methylenetetrahydrofolate => 7,8-Dihydrofolate + DTMP  (cytosol)
   Genes: WP_088706658.1 or WP_088709110.1

43. DTMP kinase (DTMPK), EC 2.7.4.9
   ATP + DTMP <=> ADP + DTDP  (cytosol)
   Genes: WP_088708326.1

44. Nucleoside-diphosphate kinase (ATP:dTDP) (NDPK4), EC 2.7.4.6
   ATP + DTDP <=> ADP + DTTP  (cytosol)
   Genes: WP_088707744.1 or WP_088708425.1

45. 5'-nucleotidase (dTMP) (NTD5), EC 3.1.3.89
   DTMP + H2O => Phosphate + Thymidine  (cytosol)
   Genes: WP_088706991.1 or WP_088707751.1

46. Uridylate kinase (dUMP) (URIDK2r), EC 2.7.4.9
   ATP + DUMP <=> ADP + DUDP  (cytosol)
   Genes: WP_088709012.1

47. Nucleoside-diphosphate kinase (ATP:dUDP) (NDPK6), EC 2.7.4.6
   ATP + DUDP <=> ADP + DUTP  (cytosol)
   Genes: WP_088707744.1 or WP_088708425.1

48. Ribonucleoside triphosphate reductase  CTP (RNTR3), EC 1.17.4.2
   CTP + Reduced thioredoxin => DCTP + H2O + Oxidized thioredoxin  (cytosol)
   Genes: WP_088708341.1 or WP_088710106.1

49. Diguanylate cyclase (DGUNC)
   2 GTP => 2 Diphosphate + Cyclic diguanosine monophosphate  (cytosol)
   Genes: WP_088705871.1 or WP_088706718.1 or WP_088706784.1 or WP_088707436.1 or WP_088707579.1 or WP_088707580.1 or WP_088707967.1 or WP_088708223.1 or WP_088708267.1 or WP_088708518.1 or WP_088708988.1 or WP_088709181.1 or WP_088709482.1 or WP_088709632.1 or WP_088710018.1 or WP_088710149.1 or WP_088710603.1

50. GTP amine hydrolysis (spontaneous) (GTPHs)
   GTP + H+ + H2O => Ammonium + XTP  (cytosol)
   Genes: none (spontaneous)

51. Nucleoside triphosphate pyrophosphorylase (xtp) (NTPP11), EC 3.6.1.66
   H2O + XTP => H+ + Diphosphate + Xanthosine 5'-phosphate  (cytosol)
   Genes: WP_088708127.1

52. Guanylate cyclase (GUACYC), EC 4.6.1.2
   GTP => 3',5'-Cyclic GMP + Diphosphate  (cytosol)
   Genes: WP_088706369.1 or WP_088710169.1

53. 3',5'-cyclic-nucleotide phosphodiesterase (PDE4), EC 3.1.4.35
   3',5'-Cyclic GMP + H2O => GMP + H+  (cytosol)
   Genes: WP_088709772.1

54. Linear diguanylate phosphodiesterase (LDGUNPD)
   H2O + 5-Phosphoguanylyl(3->5)guanosine => 2 GMP + H+  (cytosol)

55. Nucleoside-diphosphate kinase (ATP:GDP) (NDPK1), EC 2.7.4.6
   ATP + GDP <=> ADP + GTP  (cytosol)
   Genes: WP_088707744.1 or WP_088708425.1

56. Nucleoside-diphosphate kinase (ATP:UDP) (NDPK2), EC 2.7.4.6
   ATP + UDP <=> ADP + UTP  (cytosol)
   Genes: WP_088707744.1 or WP_088708425.1

57. Ribonucleoside triphosphate reductase  UTP (RNTR4), EC 1.17.4.2
   Reduced thioredoxin + UTP => DUTP + H2O + Oxidized thioredoxin  (cytosol)
   Genes: WP_088708341.1 or WP_088710106.1

58. Nicotinate-nucleotide adenylyltransferase (NNATr), EC 2.7.7.18
   ATP + H+ + Nicotinate D-ribonucleotide <=> Deamino-NAD+ + Diphosphate  (cytosol)
   Genes: WP_088708390.1

59. 5'-nucleotidase (dIMP) (NTD12)
   DIMP + H2O => Deoxyinosine + Phosphate  (cytosol)
   Genes: WP_088707751.1

60. 5'-nucleotidase (dCMP) (NTD3), EC 3.1.3.89
   DCMP + H2O => Deoxycytidine + Phosphate  (cytosol)
   Genes: WP_088707751.1

61. Deoxycytidine deaminase (DCYTD), EC 3.5.4.5
   Deoxycytidine + H+ + H2O => Deoxyuridine + Ammonium  (cytosol)

62. 5'-nucleotidase (CMP) (NTD4), EC 3.1.3.91
   CMP + H2O => Cytidine + Phosphate  (cytosol)
   Genes: WP_088707751.1

63. 5'-nucleotidase (AMP) (NTD7), EC 3.1.3.5
   AMP + H2O => Adenosine + Phosphate  (cytosol)
   Genes: WP_088707751.1

64. Adenosine deaminase (ADA), EC 3.5.4.4
   Adenosine + H+ + H2O => Inosine + Ammonium  (cytosol)
   Genes: WP_088708095.1

65. Adenosine kinase (ADNK1), EC 2.7.1.74
   Adenosine + ATP => ADP + AMP + H+  (cytosol)
   Genes: WP_088705964.1 or WP_088708425.1

66. Nucleoside-triphosphatase (GTP) (NTP3), EC 3.6.5.6
   GTP + H2O => GDP + H+ + Phosphate  (cytosol)
   Genes: WP_088706621.1

67. Nucleoside triphosphate pyrophosphorylase (gtp) (NTPP2), EC 3.6.1.8
   GTP + H2O => GMP + H+ + Diphosphate  (cytosol)
   Genes: WP_088707081.1

68. Ribonucleoside-diphosphate reductase (ADP) (RNDR1), EC 1.17.4.1
   ADP + Reduced thioredoxin => DADP + H2O + Oxidized thioredoxin  (cytosol)
   Genes: WP_088706569.1 or WP_088707221.1 or WP_088708520.1 or (WP_088710775.1 and WP_088710776.1)

69. Deoxyadenylate kinase (DADK), EC 2.7.4.3
   ATP + DAMP <=> ADP + DADP  (cytosol)
   Genes: WP_088708425.1 or WP_088710216.1

70. Nucleoside-diphosphate kinase (ATP:dADP) (NDPK8), EC 2.7.4.6
   ATP + DADP <=> ADP + DATP  (cytosol)
   Genes: WP_088707744.1 or WP_088708425.1

71. Nucleoside triphosphate pyrophosphorylase (datp) (NTPP5), EC 3.6.1.19
   DATP + H2O => DAMP + H+ + Diphosphate  (cytosol)
   Genes: WP_088706970.1

72. 5'-nucleotidase (dAMP) (NTD6), EC 3.1.3.89
   DAMP + H2O => Deoxyadenosine + Phosphate  (cytosol)
   Genes: WP_088707751.1

73. Deoxyadenosine deaminase (DADA), EC 3.5.4.4
   Deoxyadenosine + H+ + H2O => Deoxyinosine + Ammonium  (cytosol)
   Genes: WP_088708095.1

74. Ribonucleoside-diphosphate reductase (GDP) (RNDR2), EC 1.17.4.1
   GDP + Reduced thioredoxin => DGDP + H2O + Oxidized thioredoxin  (cytosol)
   Genes: WP_088706569.1 or WP_088707221.1 or WP_088708520.1 or (WP_088710775.1 and WP_088710776.1)

75. Deoxyguanylate kinase (dGMP:ATP) (DGK1), EC 2.7.4.8
   ATP + DGMP <=> ADP + DGDP  (cytosol)
   Genes: WP_088708132.1

76. Nucleoside-diphosphate kinase (ATP:dGDP) (NDPK5), EC 2.7.4.6
   ATP + DGDP <=> ADP + DGTP  (cytosol)
   Genes: WP_088707744.1 or WP_088708425.1

77. Nucleoside triphosphate pyrophosphorylase (dgtp) (NTPP1), EC 3.6.1.19
   DGTP + H2O => DGMP + H+ + Diphosphate  (cytosol)
   Genes: WP_088707081.1

78. 5'-nucleotidase (dGMP) (NTD8), EC 3.1.3.89
   DGMP + H2O => Deoxyguanosine + Phosphate  (cytosol)
   Genes: WP_088707751.1

79. Nucleoside triphosphate tripolyhydrolase (NTPTP1), EC 3.1.5.1
   DGTP + H2O => Deoxyguanosine + Inorganic triphosphate  (cytosol)
   Genes: WP_088709159.1

80. Ribonucleoside-diphosphate reductase (UDP) (RNDR4), EC 1.17.4.1
   Reduced thioredoxin + UDP => DUDP + H2O + Oxidized thioredoxin  (cytosol)
   Genes: WP_088706569.1 or WP_088707221.1 or WP_088708520.1 or (WP_088710775.1 and WP_088710776.1)

81. Ribonucleoside triphosphate reductase  ATP (RNTR1), EC 1.17.4.2
   ATP + Reduced thioredoxin => DATP + H2O + Oxidized thioredoxin  (cytosol)
   Genes: WP_088708341.1 or WP_088710106.1

82. Ribonucleoside triphosphate reductase  GTP (RNTR2), EC 1.17.4.2
   GTP + Reduced thioredoxin => DGTP + H2O + Oxidized thioredoxin  (cytosol)
   Genes: WP_088708341.1 or WP_088710106.1

Genes: WP_088708095.1, WP_088708425.1, WP_088706369.1, WP_088706935.1, WP_088709217.1, WP_088710169.1, WP_088705964.1, WP_088709954.1, WP_088706864.1, WP_088709114.1, WP_088708984.1, WP_088709627.1, WP_088710130.1, WP_088710216.1, WP_088706979.1, WP_088708132.1, WP_088705871.1, WP_088706718.1, WP_088706784.1, WP_088707436.1, WP_088707579.1, WP_088707580.1, WP_088707967.1, WP_088708223.1, WP_088708267.1, WP_088708518.1, WP_088708988.1, WP_088709181.1, WP_088709482.1, WP_088709632.1, WP_088710018.1, WP_088710149.1, WP_088710603.1, WP_088708326.1, WP_088707667.1, WP_088707768.1, WP_088708115.1, WP_088709781.1, WP_088710187.1, WP_088707626.1, WP_088710125.1, WP_088708657.1, WP_088709899.1, WP_088707744.1, WP_088708390.1, WP_088706991.1, WP_088707751.1, WP_088706621.1, WP_088707081.1, WP_088708127.1, WP_088706970.1, WP_088709159.1, WP_088709772.1, WP_088710171.1, WP_088710553.1, WP_088706569.1, WP_088707221.1, WP_088708520.1, WP_088710775.1, WP_088710776.1, WP_088708341.1, WP_088710106.1, WP_088706658.1, WP_088709110.1, WP_088709012.1, WP_088706861.1, WP_088710002.1